MapMan bin: Solute transport > carrier-mediated transport > CDF superfamily > CaCA family > magnesium cation:proton antiporter (MHX-type)
Species: Ostreococcus lucimarinus
Database: MapMan bin assignment (Mercator4 X4, Ensembl Plants 39)
Identifier: 24.2.9.1.3
Parent bin: Solute transport > carrier-mediated transport > CDF superfamily > CaCA family

Genes assigned to this bin (1):
- OSTLU_1885 (CaCA family transporter: sodium ion/potassium ion/calcium ion)
